MapMan bin: RNA processing > RNA modification > tRNA methylation > tRNA uridine-methyltransferase (TRM2)
Species: Zoysia japonica ssp. nagirizaki
Database: MapMan bin assignment (PLAZA 5.0)
Identifier: 16.5.7.7
Parent bin: RNA processing > RNA modification > tRNA methylation

Genes assigned to this bin (1):
- Zjn_sc00101.1.g00290.1.sm.mkhc
